A KEGG organism pathway
Organism: Paenalkalicoccus suaedae (Prokaryotes > Bacteria > Bacilli > Paenalkalicoccus)
The steps and any description are KEGG's general ones. This genome's genes are matched to them by orthology.

Genes:
  cwlD (FLK61_23815): N-acetylmuramoyl-L-alanine amidase CwlD [K01448; EC 3.5.1.28]
  FLK61_25500: N-acetylmuramoyl-L-alanine amidase [K01448; EC 3.5.1.28]
  FLK61_37815: N-acetylmuramoyl-L-alanine amidase [K01448; EC 3.5.1.28]
  FLK61_39155: S-layer homology domain-containing protein [K01448; EC 3.5.1.28]
  FLK61_39535: N-acetylmuramoyl-L-alanine amidase [K01448; EC 3.5.1.28]
  FLK61_31155: trypsin-like peptidase domain-containing protein [K04771; EC 3.4.21.107]
  FLK61_39430: response regulator transcription factor [K19078]

The pathway described above: Cationic antimicrobial peptide (CAMP) resistance - Paenalkalicoccus suaedae
KEGG pathway psua01503
Class: Human Diseases > Drug resistance: antimicrobial
